A KEGG organism pathway
Organism: Corynebacterium mustelae (Prokaryotes > Bacteria > Actinomycetota > Corynebacterium)
Genes are placed on KEGG's reference pathway by orthology. The organism may not use every step.

Reactions
* Chorismate <=> Isochorismate (R01717, EC 5.4.4.2). Catalysed by isochorismate synthase: menF (CMUST_07100).
* 2,3-Dihydroxybenzoate => Enterochelin. 6 ATP + 3 2,3-Dihydroxybenzoate + 3 L-Serine <=> Enterochelin + 6 AMP + 6 Diphosphate (R07644, EC 6.3.2.14). Catalysed by enterobactin synthetase component D / holo-[acyl-carrier protein] synthase: CMUST_09285.

Name of this pathway: Biosynthesis of siderophore group nonribosomal peptides - Corynebacterium mustelae
KEGG pathway cmv01053
Class: Metabolism > Metabolism of terpenoids and polyketides
